Organism: Filimonas effusa. Proteins placed by automatic annotation (unreviewed entries).

Sub-pathway: FAD from FMN
Step 1 of 1: FAD synthase (EC 2.7.7.2); riboflavin kinase (EC 2.7.1.26). Genes: ESB13_06810 (A0A4Q1DAS4)
  FMN + ATP + H(+) = FAD + diphosphate [RHEA:17237]
  riboflavin + ATP = FMN + ADP + H(+) [RHEA:14357]

Pathway: FAD biosynthesis (cofactor biosynthesis) in Filimonas effusa.
